L-isoleucine biosynthesis in Brockia lithotrophica

Class: Amino-acid biosynthesis. Proteins placed by automatic annotation (unreviewed entries).

Sub-pathway: L-isoleucine from 2-oxobutanoate
Step 1 of 4: acetolactate synthase (EC 2.2.1.6). Genes: C7438_0200 (A0A660L3G5), C7438_0199 (A0A660LAE6)
  2 pyruvate + H(+) = (2S)-2-acetolactate + CO2 [RHEA:25249]
Step 2 of 4: ketol-acid reductoisomerase (NADP(+)) (EC 1.1.1.86); ketol-acid reductoisomerase [NAD(P)(+)] (EC 1.1.1.383). Genes: ilvC (C7438_0201, A0A660L6V1)
  (2R)-2,3-dihydroxy-3-methylbutanoate + NADP(+) = (2S)-2-acetolactate + NADPH + H(+) [RHEA:22068]
  (2R,3R)-2,3-dihydroxy-3-methylpentanoate + NADP(+) = (S)-2-ethyl-2-hydroxy-3-oxobutanoate + NADPH + H(+) [RHEA:13493]
Step 3 of 4: dihydroxy-acid dehydratase (EC 4.2.1.9). Genes: ilvD (C7438_0198, A0A660L6U9)
  (2R,3R)-2,3-dihydroxy-3-methylpentanoate = (S)-3-methyl-2-oxopentanoate + H2O [RHEA:27694]
  (2R)-2,3-dihydroxy-3-methylbutanoate = 3-methyl-2-oxobutanoate + H2O [RHEA:24809]
Step 4 of 4: branched-chain-amino-acid transaminase (EC 2.6.1.42). Genes: ilvE (C7438_0197, A0A660L567)
  L-leucine + 2-oxoglutarate = 4-methyl-2-oxopentanoate + L-glutamate [RHEA:18321]
  L-isoleucine + 2-oxoglutarate = (S)-3-methyl-2-oxopentanoate + L-glutamate [RHEA:24801]
  L-valine + 2-oxoglutarate = 3-methyl-2-oxobutanoate + L-glutamate [RHEA:24813]
